RNA biosynthesis > transcriptional regulation > transcriptional repression > LEUNIG-SEUSS repressor complex > component LUG/LUH
Trochodendron aralioides, MapMan bin assignment (PLAZA 5.0)

Identifier: 15.5.51.6.1
Parent bin: RNA biosynthesis > transcriptional regulation > transcriptional repression > LEUNIG-SEUSS repressor complex

Genes assigned to this bin (6):
- TAR365G0060
- TAR383G0983
- TAR625G0142
- TAR626G1454
- TAR636G0232
- TAR636G0333
